Organism: Phocaeicola salanitronis DSM 18170. Proteins placed by automatic annotation (unreviewed entries).

Sub-pathway: pyridoxine 5'-phosphate from D-erythrose 4-phosphate
Step 3 of 5: phosphoserine transaminase (EC 2.6.1.52). Genes: serC (Bacsa_0218, F0R656)
  O-phospho-L-serine + 2-oxoglutarate = 3-phosphooxypyruvate + L-glutamate [RHEA:14329]
  4-(phosphooxy)-L-threonine + 2-oxoglutarate = (R)-3-hydroxy-2-oxo-4-phosphooxybutanoate + L-glutamate [RHEA:16573]

Pathway: pyridoxine 5'-phosphate biosynthesis (cofactor biosynthesis) in Phocaeicola salanitronis DSM 18170.
